Glyoxylate and dicarboxylate metabolism in Natribacillus halophilus DSM 21771
Subsystem of EMBL GEMs Natribacillus halophilus DSM 21771, a genome-scale metabolic model of Natribacillus halophilus DSM 21771. It holds 3 reactions and 8 genes.
The model file names no subsystems; reactions are grouped by the subsystem or pathway that their identifiers have in BiGG, VMH, KEGG or MetaCyc, so a group may be only a fragment of its pathway.

1. Glycolate oxidase (GLYCTO1), EC 1.1.3.15
   Glycolate + O2 -> Glyoxylate + Hydrogen peroxide  (cytosol)
   Genes: WP_090395886.1 or (WP_090396965.1 and WP_090396967.1 and WP_090396969.1)

2. Glyoxylate oxidase (GLXO1)
   Glyoxylate + H2O + NAD+ -> 2 H+ + NADH + Oxalate  (cytosol)
   Genes: WP_090395893.1 or WP_090396027.1 or WP_090397638.1

3. Glycine oxidase (GLYO1), EC 1.4.3.19, 1.4.3.3
   Glycine + H2O + O2 -> Glyoxylate + Hydrogen peroxide + Ammonium  (cytosol)
   Genes: WP_090399078.1